Organism: Rufibacter tibetensis 1351, genome GCF_001310085.1 (Bacteroidota); 7 of 8 orthologous groups of one pathway present.

- CysN, Sulfate adenylyltransferase large subunit (COG2895; EC 2.7.7.4): DC20_RS04630 (WP_062542760.1, 425 aa)
- CysC, Adenylylsulfate kinase (COG0529; EC 2.7.1.25): DC20_RS23440 (WP_245652225.1, 117 aa), DC20_RS23445 (WP_245652226.1, 71 aa)
- CysH, Phosphoadenylyl sulfate (PAPS) reductase (COG0175; EC 1.8.4.8): DC20_RS04635 (WP_062542761.1, 302 aa), DC20_RS04640 (WP_062542762.1, 249 aa)
- CysJ, Sulfite reductase alpha subunit (flavoprotein) (COG0369; EC 1.8.1.2): DC20_RS04620 (WP_218918735.1, 558 aa)
- CysI, Sulfite reductase beta subunit (hemoprotein) (COG0155; EC 1.8.1.2): DC20_RS04615 (WP_062542758.1, 559 aa)
- CysE, Serine acetyltransferase (COG1045; EC 2.3.1.30): DC20_RS04285 (WP_062542705.1, 277 aa), DC20_RS04350 (WP_062542716.1, 219 aa), DC20_RS20775 (WP_062545610.1, 173 aa)
- CysK, Cysteine synthase (COG0031; EC 2.5.1.47): DC20_RS04280 (WP_062542704.1, 304 aa), DC20_RS20365 (WP_062545533.1, 292 aa)
Not found in this genome: MET3 (COG2046)

Pathway or system: Cysteine biosynthesis.
